One subsystem of 72557.38 (emmamglass/ProbioticsAndWomensHealth), a genome-scale metabolic model of Achromobacter ruhlandii: 4 reactions and 6 genes.
The model file names no subsystems; reactions are grouped by the subsystem or pathway that their identifiers have in BiGG, VMH, KEGG or MetaCyc, so a group may be only a fragment of its pathway.
Identifiers like now:GBF35_11770 are KEGG genes, often of other species, which seem to stand in for this genome's matching genes.

- beta-D-Glucosyl-2-coumarinate + H2O <=> beta-D-Glucose + 2-Coumarinate in the cytosol. Beta-D-Glucosyl-2-Coumarinate Glucohydrolase (EC 3.2.1.21), encoded by now:GBF35_11770 or noa:BKM31_32915 or mfol:DXT68_14260.
- 5-Hydroxyferuloyl-CoA + S-Adenosyl-L-methionine <=> Sinapoyl-CoA + S-Adenosyl-homocysteine + H+ in the cytosol. S-Adenosyl-L-Methionine:Caffeoyl-Coa 3-O-Methyltransferase (EC 2.1.1.104), encoded by cwo:Cwoe_3051 or sld:T261_05920.
- 4-Coumarate + H+ => 4-Vinylphenol + CO2 in the cytosol. phenylacrylic acid decarboxylase (EC 4.1.1.-), encoded by axo:NH44784_026371.
- Caffeate + H+ => 3,4-Dihydroxystyrene + CO2 in the cytosol. rxn02415 (EC 4.1.1.-), encoded by axo:NH44784_026371.

Subsystem: Phenylpropanoid biosynthesis